Pathway: Valine, leucine and isoleucine degradation - Helicobacter hepaticus
KEGG pathway hhe00280
Organism: Helicobacter hepaticus (Prokaryotes > Bacteria > Campylobacterota > Helicobacter)
Genes are placed on KEGG's reference pathway by orthology. The organism may not use every step.
Class: Metabolism > Amino acid metabolism

## Reactions
* L-Leucine <=> 4-Methyl-2-oxopentanoate. L-Leucine + 2-Oxoglutarate <=> 4-Methyl-2-oxopentanoate + L-Glutamate (R01090, EC 2.6.1.42). Catalysed by branched-chain amino acid aminotransferase: ilvE (HH_0451).
* L-Valine <=> 3-Methyl-2-oxobutanoic acid. L-Valine + 2-Oxoglutarate <=> 3-Methyl-2-oxobutanoic acid + L-Glutamate (R01214, EC 2.6.1.42). Catalysed by branched-chain amino acid aminotransferase: ilvE.
* L-Isoleucine <=> (S)-3-Methyl-2-oxopentanoic acid. L-Isoleucine + 2-Oxoglutarate <=> (S)-3-Methyl-2-oxopentanoic acid + L-Glutamate (R02199, EC 2.6.1.42). Catalysed by branched-chain amino acid aminotransferase: ilvE.
